A KEGG organism pathway
Organism: Camelus dromedarius (Arabian camel) (Eukaryotes > Animals > Mammals > Artiodactyla)
Derived from the reference map by orthology, which does not show that the pathway is active here.

Interactions and regulation (reference wiring, genes placed by orthology):
Key: -> activation, -| inhibition, => induced expression, =| repressed expression, --- binding, -+- dissociation, ..> indirect effect, -/- lost interaction, ... state change.
ATP -| TRPM4; ABCC8
Calcium cation -> CAMK2D group (CAMK2D, CAMK2B, CAMK2G, CAMK2A)
GCG -> GLP1R
GLP1R -> GNAS/105095655 [GNAS]
GNAS/105095655 [GNAS] -> ADCY1 group (ADCY1, ADCY2, ADCY3, ADCY4, ADCY5, ADCY6, ADCY7, ADCY8, ADCY9)
ADCY1 group -> 3',5'-Cyclic AMP
3',5'-Cyclic AMP -> PRKACB/PRKACA; RAPGEF4
PRKACB/PRKACA -> CREB1 group (CREB1, ATF2, ATF4, CREB3L4, CREB3L2, CREB3, CREB3L3, CREB3L1, CREB5, ATF6B); CACNA1C group (CACNA1C, CACNA1D, CACNA1F, CACNA1S); PDX1; ITPR3
PRKACB/PRKACA -| ABCC8
PDX1 => INS
CREB1 group => INS
RAPGEF4 -> the complex of RIMS2 + PCLO; RYR2
RAPGEF4 -| ABCC8
the complex of RIMS2 + PCLO -> RAB3A
GIP -> GPR119
GPR119 -> GNAS/105095655 [GNAS]
ADCYAP1 -> ADCYAP1R1
ADCYAP1R1 -> GNAS/105095655 [GNAS]; GNA11/105087414 [GNAQ]
GNA11/105087414 [GNAQ] -> PLCB2 group (PLCB2, PLCB1, PLCB4, PLCB3)
PLCB2 group -> D-myo-Inositol 1,4,5-trisphosphate; Diacylglycerol
D-myo-Inositol 1,4,5-trisphosphate -> ITPR3
Diacylglycerol -> PRKCA/PRKCB/PRKCG
CCK -> CCKAR
CCKAR -> GNA11/105087414 [GNAQ]
Acetylcholine -> CHRM3
CHRM3 -> GNA11/105087414 [GNAQ]

Genes:
FXYD2 (105090183): sodium/potassium-transporting ATPase subunit gamma isoform X1 [K01538]
ATP1A1 (105089616): sodium/potassium-transporting ATPase subunit alpha-1 [K01539; EC 7.2.2.13]
ATP1A3 (105090227): sodium/potassium-transporting ATPase subunit alpha-3 isoform X1 [K01539; EC 7.2.2.13]
ATP1A2 (105100141): sodium/potassium-transporting ATPase subunit alpha-2 isoform X1 [K01539; EC 7.2.2.13]
ATP1A4 (116147050): sodium/potassium-transporting ATPase subunit alpha-4 [K01539; EC 7.2.2.13]
ATP1B3 (105086324): sodium/potassium-transporting ATPase subunit beta-3 [K01540]
ATP1B1 (105092738): sodium/potassium-transporting ATPase subunit beta-1 [K01540]
ATP1B4 (105098894): protein ATP1B4 isoform X2 [K01540]
ATP1B2 (105103012): sodium/potassium-transporting ATPase subunit beta-2 [K01540]
PRKCA (105092299): protein kinase C alpha type isoform X1 [K02677; EC 2.7.11.13]
CHRM3 (105088954): muscarinic acetylcholine receptor M3 [K04131]
CCKAR (105096211): cholecystokinin receptor type A [K04194]
PRKACB (105095035): cAMP-dependent protein kinase catalytic subunit beta isoform X1 [K04345; EC 2.7.11.11]
PRKACA (105100776): cAMP-dependent protein kinase catalytic subunit alpha [K04345; EC 2.7.11.11]
RAPGEF4 (105091096): rap guanine nucleotide exchange factor 4 isoform X5 [K04351]
ATF4 (105091928): cyclic AMP-dependent transcription factor ATF-4 [K04374]
ATF2 (105097571): cyclic AMP-dependent transcription factor ATF-2 [K04450]
CAMK2D (105089916): calcium/calmodulin-dependent protein kinase type II subunit delta isoform X8 [K04515; EC 2.7.11.17]
CAMK2B (105092345): calcium/calmodulin-dependent protein kinase type II subunit beta isoform X1 [K04515; EC 2.7.11.17]
CAMK2G (105092453): calcium/calmodulin-dependent protein kinase type II subunit gamma [K04515; EC 2.7.11.17]
CAMK2A (105098484): calcium/calmodulin-dependent protein kinase type II subunit alpha isoform X1 [K04515; EC 2.7.11.17]
INS (116152037): insulin [K04526]
STX1A (105089672): syntaxin-1A isoform X1 [K04560]
GLP1R (105086763): glucagon-like peptide 1 receptor [K04581]
ADCYAP1R1 (105095853): pituitary adenylate cyclase-activating polypeptide type I receptor isoform X1 [K04587]
105095655: neuroendocrine secretory protein 55 [K04632]
GNAS (105095656): LOW QUALITY PROTEIN: guanine nucleotide-binding protein G(s) subunit alpha isoforms XLas [K04632]
105087414: guanine nucleotide-binding protein G(q) subunit alpha isoform X1 [K04634]
GNA11 (105106041): LOW QUALITY PROTEIN: guanine nucleotide-binding protein subunit alpha-11 [K04635]
CACNA1C (105100748): voltage-dependent L-type calcium channel subunit alpha-1C isoform X1 [K04850]
CACNA1D (105093176): voltage-dependent L-type calcium channel subunit alpha-1D isoform X1 [K04851]
CACNA1F (105103284): voltage-dependent L-type calcium channel subunit alpha-1F isoform X1 [K04853]
CACNA1S (105090835): voltage-dependent L-type calcium channel subunit alpha-1S isoform X1 [K04857]
KCNMA1 (105092432): LOW QUALITY PROTEIN: calcium-activated potassium channel subunit alpha-1 [K04936]
KCNMB1 (105089383): potassium large conductance calcium-activated channel subfamily M beta member 1 [K04937]
KCNMB2 (105085931): potassium large conductance calcium-activated channel subfamily M beta member 2 [K04938]
KCNMB3 (105085927): potassium large conductance calcium-activated channel subfamily M beta member 3 [K04939]
KCNMB4 (105094388): potassium large conductance calcium-activated channel subfamily M beta member 4 [K04941]
KCNN1 (105101862): potassium intermediate/small conductance calcium-activated channel subfamily N member 1 [K04942]
KCNN2 (105095376): potassium intermediate/small conductance calcium-activated channel subfamily N member 2 [K04943]
KCNN3 (105089070): potassium intermediate/small conductance calcium-activated channel subfamily N member 3 [K04944]
KCNN4 (105090247): potassium intermediate/small conductance calcium-activated channel subfamily N member 4 [K04945]
ITPR3 (105101373): inositol 1,4,5-trisphosphate receptor type 3 isoform X1 [K04960]
RYR2 (105088820): ryanodine receptor 2 [K04962]
TRPM4 (105100221): transient receptor potential cation channel subfamily M member 4 [K04979]
KCNJ11 (105086669): potassium inwardly-rectifying channel subfamily J member 11 [K05004]
ABCC8 (105086704): ATP-binding cassette subfamily C (CFTR/MRP) member 8 [K05032]
CCK (105084650): cholecystokinin [K05226]
GIP (105095772): gastric inhibitory polypeptide isoform X1 [K05258]
GCG (105093688): glucagon isoform X1 [K05259]
ADCYAP1 (105086153): pituitary adenylate cyclase-activating polypeptide [K05262]
PLCB2 (105096910): LOW QUALITY PROTEIN: 1-phosphatidylinositol 4,5-bisphosphate phosphodiesterase beta-2 [K05858; EC 3.1.4.11]
PLCB1 (105101292): 1-phosphatidylinositol 4,5-bisphosphate phosphodiesterase beta-1 isoform X1 [K05858; EC 3.1.4.11]
PLCB4 (105101500): 1-phosphatidylinositol 4,5-bisphosphate phosphodiesterase beta-4 isoform X1 [K05858; EC 3.1.4.11]
PLCB3 (105101545): 1-phosphatidylinositol 4,5-bisphosphate phosphodiesterase beta-3 isoform X4 [K05858; EC 3.1.4.11]
CREB1 (105093562): cyclic AMP-responsive element-binding protein 1 isoform X2 [K05870]
SLC2A1 (105090921): solute carrier family 2, facilitated glucose transporter member 1 isoform X1 [K07299]
SLC2A2 (105086009): solute carrier family 2, facilitated glucose transporter member 2 isoform X1 [K07593]
PDX1 (105086580): pancreas/duodenum homeobox protein 1 [K07594]
RAB3A (105101869): ras-related protein Rab-3A [K07882]
ADCY1 (105095715): adenylate cyclase type 1 [K08041; EC 4.6.1.1]
ADCY2 (105094039): LOW QUALITY PROTEIN: adenylate cyclase type 2 [K08042; EC 4.6.1.1]
ADCY3 (105100030): adenylate cyclase type 3 isoform X5 [K08043; EC 4.6.1.1]
ADCY4 (105102432): adenylate cyclase type 4 isoform X1 [K08044; EC 4.6.1.1]
ADCY5 (105090284): LOW QUALITY PROTEIN: adenylate cyclase type 5 [K08045; EC 4.6.1.1]
ADCY6 (105103816): adenylate cyclase type 6 isoform X1 [K08046; EC 4.6.1.1]
ADCY7 (105097528): adenylate cyclase type 7 isoform X1 [K08047; EC 4.6.1.1]
ADCY8 (105096450): adenylate cyclase type 8 isoform X2 [K08048; EC 4.6.1.1]
ADCY9 (105099828): adenylate cyclase type 9 [K08049; EC 4.6.1.1]
GPR119 (105098811): glucose-dependent insulinotropic receptor [K08424]
CREB5 (105095833): cyclic AMP-responsive element-binding protein 5 isoform X1 [K09047]
CREB3L4 (105089327): cyclic AMP-responsive element-binding protein 3-like protein 4 isoform X1 [K09048]
CREB3L2 (105091622): cyclic AMP-responsive element-binding protein 3-like protein 2 [K09048]
CREB3 (105102288): cyclic AMP-responsive element-binding protein 3 [K09048]
CREB3L3 (105105303): cyclic AMP-responsive element-binding protein 3-like protein 3 isoform X1 [K09048]
CREB3L1 (105106926): cyclic AMP-responsive element-binding protein 3-like protein 1 [K09048]
ATF6B (105090854): cyclic AMP-dependent transcription factor ATF-6 beta [K09049]
GCK (105092330): hexokinase-4 [K12407; EC 2.7.1.2]
VAMP2 (105102994): vesicle-associated membrane protein 2 isoform X1 [K13504]
RIMS2 (105090518): regulating synaptic membrane exocytosis protein 2 isoform X1 [K15297]
PCLO (105087392): LOW QUALITY PROTEIN: protein piccolo [K16882]
SNAP25 (105101229): synaptosomal-associated protein 25 isoform X1 [K18211]
PRKCB (105094833): protein kinase C beta type isoform X1 [K19662; EC 2.7.11.13]
PRKCG (105103265): protein kinase C gamma type [K19663; EC 2.7.11.13]

The pathway described above: Insulin secretion - Camelus dromedarius (Arabian camel)
KEGG pathway cdk04911
Class: Organismal Systems > Endocrine system
